MapMan bin: Vesicle trafficking > exocytic trafficking > exocytosis regulation
Species: Magnolia biondii
Database: MapMan bin assignment (PLAZA 5.0)
Identifier: 22.5.2
Parent bin: Vesicle trafficking > exocytic trafficking
Child terms with annotated genes: Vesicle trafficking > exocytic trafficking > exocytosis regulation > Exocyst-associated SCD complex (2); Vesicle trafficking > exocytic trafficking > exocytosis regulation > regulatory protein (SCAMP) (8); Vesicle trafficking > exocytic trafficking > exocytosis regulation > regulatory protein (NERD1) (1)

Vesicle trafficking > exocytic trafficking > exocytosis regulation > Exocyst-associated SCD complex (2):
- MBI04_g36311_MAGBIO
- MBI11_g11873_MAGBIO

Vesicle trafficking > exocytic trafficking > exocytosis regulation > regulatory protein (SCAMP) (8):
- MBI02_g29388_MAGBIO
- MBI04_g36020_MAGBIO
- MBI07_g27007_MAGBIO
- MBI10_g18716_MAGBIO
- MBI14_g17951_MAGBIO
- MBI18_g32894_MAGBIO
- MBI18_g43248_MAGBIO
- MBI18_g43835_MAGBIO

Vesicle trafficking > exocytic trafficking > exocytosis regulation > regulatory protein (NERD1) (1):
MBI01_g27921_MAGBIO
